Naphthalene degradation in Pseudomonas lurida
Subsystem of KBase model GCF_001708485.1, a genome-scale metabolic model of Pseudomonas lurida. It holds 3 reactions and 2 genes.
The model file names no subsystems; reactions are grouped by the subsystem or pathway that their identifiers have in BiGG, VMH, KEGG or MetaCyc, so a group may be only a fragment of its pathway.

1. salicylate,NADH:oxygen oxidoreductase (1-hydroxylating,decarboxylating), EC 1.14.13.1
   NADH + O2 + 2 H+ + 3-Methylsalicylate => H2O + NAD + CO2 + 3-Methylcatechol  (cytosol)
   Genes: A7318_RS13850 and A7318_RS11835

2. salicylate,NADH:oxygen oxidoreductase (1-hydroxylating,decarboxylating), EC 1.14.13.1
   NADH + O2 + 2 H+ + m-Cresotic acid => H2O + NAD + CO2 + 4-Methylcatechol  (cytosol)
   Genes: A7318_RS13850 and A7318_RS11835

3. salicylate,NADH:oxygen oxidoreductase (1-hydroxylating,decarboxylating), EC 1.14.13.1
   NADH + O2 + 2 H+ + 4-Hydroxymethylsalicylate => H2O + NAD + CO2 + 4-Hydroxymethylcatechol  (cytosol)
   Genes: A7318_RS13850 and A7318_RS11835